Pathway: beta-Lactam resistance - Pedobacter aquae
KEGG pathway pej01501
Organism: Pedobacter aquae (Prokaryotes > Bacteria > Bacteroidota > Pedobacter)
Projected from a reference pathway through KEGG orthologs, so not all of it need apply to this organism.
Class: Human Diseases > Drug resistance: antimicrobial

## Interactions and regulation (reference wiring, genes placed by orthology)
- Key: -> activation, -| inhibition, => induced expression, =| repressed expression, --- binding, -+- dissociation, ..> indirect effect, -/- lost interaction, ... state change.
- FYC62_12670 [nagZ]/FYC62_02385 [nagZ] -| FYC62_12485 [blaI] (indirect effect)
- beta-Lactam antibiotics -| FYC62_04560 [mrcA]; FYC62_09785 [ftsI]; the complex of FYC62_15600 [acrB] + FYC62_15605 [acrA] + FYC62_00080 [tolC] group (FYC62_00080 [tolC], FYC62_15595 [tolC], FYC62_03540 [tolC], FYC62_12185 [oprM])
- beta-Lactam antibiotics -> FYC62_12480 [blaR1]
- FYC62_12480 [blaR1] -| FYC62_12485 [blaI]

## Genes
- FYC62_12670: glycoside hydrolase family 3 protein [K01207; EC 3.2.1.52]
- FYC62_02385: glycoside hydrolase family 3 [K01207; EC 3.2.1.52]
- FYC62_12480: TonB family protein [K02172]
- FYC62_12485: BlaI/MecI/CopY family transcriptional regulator [K02171]
- FYC62_15605: efflux RND transporter periplasmic adaptor subunit [K03585]
- FYC62_15600: efflux RND transporter permease subunit [K18138]
- FYC62_12185: TolC family protein [K18139]
- FYC62_00080: TolC family protein [K12340]
- FYC62_15595: TolC family protein [K12340]
- FYC62_03540: TolC family protein [K12340]
- FYC62_04560: penicillin-binding protein [K05366; EC 2.4.99.28, 3.4.16.4]
- FYC62_09785: transpeptidase family protein [K03587; EC 3.4.16.4]
